Organism: Tistlia consotensis USBA 355. Proteins placed by automatic annotation (unreviewed entries).

Member: UDP-glucose 4-epimerase (EC 5.1.3.2). Genes: SAMN05428998_103238 (A0A1Y6BDU9), SAMN05428998_12277 (A0A1Y6CKR1)
  UDP-alpha-D-glucose = UDP-alpha-D-galactose [RHEA:22168]

Pathway: galactose metabolism (carbohydrate metabolism) in Tistlia consotensis USBA 355.
